Pathway: D-Amino acid metabolism - Sporomusa acidovorans
KEGG pathway sacv00470
Organism: Sporomusa acidovorans (Prokaryotes > Bacteria > other Bacillota > Sporomusa)
Projected from a reference pathway through KEGG orthologs, so not all of it need apply to this organism.
Only part of this genome's gene assignments is listed here.
Class: Metabolism > Metabolism of other amino acids

[Reactions]
  D-Ornithine <=> 5-Amino-2-oxopentanoic acid. D-Ornithine + 2-Oxo acid <=> 5-Amino-2-oxopentanoic acid + D-Amino acid (R02459, EC 2.6.1.21). Catalysed by D-alanine transaminase: dat (SPACI_031650).
  D-Ornithine <=> (2R,4S)-2,4-Diaminopentanoate (R02461, EC 5.4.3.5). Catalysed by D-ornithine 4,5-aminomutase subunit beta: oraE (SPACI_032210); D-ornithine 4,5-aminomutase subunit alpha: oraS (SPACI_032220).
  (2R,4S)-2,4-Diaminopentanoate <=> 2-Amino-4-oxopentanoic acid. (2R,4S)-2,4-Diaminopentanoate + H2O + NAD+ <=> 2-Amino-4-oxopentanoic acid + Ammonia + NADH + H+ (R04200, EC 1.4.1.12, 1.4.1.26). Catalysed by 2,4-diaminopentanoate dehydrogenase: ord (SPACI_032180).
  (2R,4S)-2,4-Diaminopentanoate <=> 2-Amino-4-oxopentanoic acid. (2R,4S)-2,4-Diaminopentanoate + NADP+ + H2O <=> 2-Amino-4-oxopentanoic acid + NADPH + Ammonia + H+ (R04201, EC 1.4.1.12). Catalysed by 2,4-diaminopentanoate dehydrogenase: ord.
  D-Arginine <=> 5-Guanidino-2-oxopentanoate. D-Arginine + 2-Oxo acid <=> 5-Guanidino-2-oxopentanoate + D-Amino acid (R02924, EC 2.6.1.21). Catalysed by D-alanine transaminase: dat.
  L-Arginine <=> D-Arginine (R00567, EC 5.1.1.10). Catalysed by amino-acid racemase: ygeA (SPACI_012650).
  L-Alanine <=> D-Alanine (R00401, EC 5.1.1.1). Catalysed by alanine racemase: alr1 (SPACI_000830).
  D-Alanine <=> Pyruvate. D-Alanine + 2-Oxoglutarate <=> Pyruvate + D-Glutamate (R01148, EC 2.6.1.21). Catalysed by D-alanine transaminase: dat.
  D-Alanine => D-Alanyl-D-alanine. ATP + 2 D-Alanine <=> ADP + Orthophosphate + D-Alanyl-D-alanine (R01150, EC 6.3.2.4). Catalysed by D-alanine-D-alanine ligase: ddlB (SPACI_021220).
  D-Alanine <=> Pyruvate. D-Amino acid + Pyruvate <=> 2-Oxo acid + D-Alanine (R01344, EC 2.6.1.21). Catalysed by D-alanine transaminase: dat.
  L-Glutamine <=> D-Glutamine (R00579, EC 5.1.1.10). Catalysed by amino-acid racemase: ygeA.
  D-Glutamate => UDP-N-acetylmuramoyl-L-alanyl-D-glutamate. ATP + UDP-N-acetylmuramoyl-L-alanine + D-Glutamate <=> ADP + Orthophosphate + UDP-N-acetylmuramoyl-L-alanyl-D-glutamate (R02783, EC 6.3.2.9). Catalysed by UDP-N-acetylmuramoylalanine--D-glutamate ligase: murD (SPACI_021170).
  L-Glutamate <=> D-Glutamate (R00260, EC 5.1.1.3). Catalysed by glutamate racemase: murI (SPACI_016940).
  L-Serine <=> D-Serine (R00589, EC 5.1.1.10). Catalysed by amino-acid racemase: ygeA.
  L-Ornithine <=> D-Ornithine (R00672, EC 5.1.1.10, 5.1.1.12). Catalysed by ornithine racemase: orr_1 (SPACI_024070), orr_2 (SPACI_032190); amino-acid racemase: ygeA.
  D-Phenylalanine <=> Phenylpyruvate. D-Phenylalanine + 2-Oxoglutarate <=> Phenylpyruvate + D-Glutamate (R01582, EC 2.6.1.21). Catalysed by D-alanine transaminase: dat.
  L-Cysteine <=> D-Cysteine (R00903, EC 5.1.1.10). Catalysed by amino-acid racemase: ygeA.
  D-Proline => 5-Aminopentanoate. 5-Aminopentanoate <=> D-Proline (R02825, EC 1.4.1.12). Catalysed by 2,4-diaminopentanoate dehydrogenase: ord.
  LL-2,6-Diaminoheptanedioate <=> meso-2,6-Diaminoheptanedioate (R02735, EC 5.1.1.7). Catalysed by diaminopimelate epimerase: dapF_2 (SPACI_027930).
  meso-2,6-Diaminoheptanedioate => L-Lysine. meso-2,6-Diaminoheptanedioate <=> L-Lysine + CO2 (R00451, EC 4.1.1.20). Catalysed by diaminopimelate decarboxylase: lysA (SPACI_035140).
  L-Lysine <=> D-Lysine (R00460, EC 5.1.1.10). Catalysed by amino-acid racemase: ygeA.
  D-Lysine => 6-Amino-2-oxohexanoate. D-Lysine + 2-Oxo acid <=> 6-Amino-2-oxohexanoate + D-Amino acid (R02851, EC 2.6.1.21). Catalysed by D-alanine transaminase: dat.
  (2R,5S)-2,5-Diaminohexanoate => 2-Amino-5-oxohexanoate. (2R,5S)-2,5-Diaminohexanoate + H2O + NAD+ <=> 2-Amino-5-oxohexanoate + Ammonia + NADH + H+ (R04687, EC 1.4.1.12). Catalysed by 2,4-diaminopentanoate dehydrogenase: ord.
  (2R,5S)-2,5-Diaminohexanoate => 2-Amino-5-oxohexanoate. (2R,5S)-2,5-Diaminohexanoate + H2O + NADP+ <=> 2-Amino-5-oxohexanoate + Ammonia + NADPH + H+ (R04688, EC 1.4.1.12). Catalysed by 2,4-diaminopentanoate dehydrogenase: ord.
